Glycogen biosynthesis in Pheucticus melanocephalus

Class: Glycan biosynthesis. Proteins placed by automatic annotation (unreviewed entries).

Member: glycogen(starch) synthase (EC 2.4.1.11). Genes: Gys2 (PHEMEL_R09997, A0A7K7DLN1)
  [(1->4)-alpha-D-glucosyl](n) + UDP-alpha-D-glucose = [(1->4)-alpha-D-glucosyl](n+1) + UDP + H(+) [RHEA:18549]
Member: UTP--glucose-1-phosphate uridylyltransferase (EC 2.7.7.9). Genes: Ugp2 (PHEMEL_R08958, A0A7K7DET7)
  alpha-D-glucose 1-phosphate + UTP + H(+) = UDP-alpha-D-glucose + diphosphate [RHEA:19889]
